Cellular respiration > oxidative phosphorylation > NADH dehydrogenase complex > non-core modules > component P1
Coffea canephora, MapMan bin assignment (PLAZA 5.0)

Identifier: 2.4.1.4.8
Parent bin: Cellular respiration > oxidative phosphorylation > NADH dehydrogenase complex > non-core modules

Genes assigned to this bin (1):
- Cc11_g16890
